Starch and sucrose metabolism - Bubalus bubalis (water buffalo)
KEGG pathway bbub00500
Organism: Bubalus bubalis (water buffalo) (Eukaryotes > Animals > Mammals > Artiodactyla)
Projected from a reference pathway through KEGG orthologs, so not all of it need apply to this organism.
Class: Metabolism > Carbohydrate metabolism

## Glycogen biosynthesis, glucose-1P => glycogen/starch (module M00854, complete in this genome)
1. D-Glucose 1-phosphate => UDP-glucose. UTP + D-Glucose 1-phosphate <=> Diphosphate + UDP-glucose (R00289, EC 2.7.7.9). Catalysed by UTP--glucose-1-phosphate uridylyltransferase: UGP2 (102394592).
2. UDP-glucose => Amylose. UDP-glucose + Amylose <=> UDP + Amylose (R00292, EC 2.4.1.11). Catalysed by glycogen synthase: GYS1 (102401156), GYS2 (102407930); glycogenin: GYG2 (102394095), GYG1 (102415823).
3. From the substrate of step 1: D-Glucose 1-phosphate => ADP-glucose. Reaction R00948. No gene is listed for this step.
4. ADP-glucose => Amylose. Reaction R02421. No gene is listed for this step.
5. Amylose <=> Starch (R02110, EC 2.4.1.18). Catalysed by 1,4-alpha-glucan branching enzyme: GBE1 (102404225).

## Glycogen degradation, glycogen => glucose-6P (module M00855, complete in this genome)
1. Starch => D-Glucose 1-phosphate. Starch + Orthophosphate <=> Amylose + D-Glucose 1-phosphate (R02111, EC 2.4.1.1). Catalysed by glycogen phosphorylase: PYGL (102390350), PYGM (102390642), PYGB (102406074); glycogen debranching enzyme: AGL (102396028).
2. D-Glucose 1-phosphate <=> D-Glucose 6-phosphate (R08639, EC 5.4.2.2). Catalysed by phosphoglucomutase: PGM1 (102413957).

## Further reactions
- D-Glucose => D-Glucose 6-phosphate. ATP + D-Glucose <=> ADP + D-Glucose 6-phosphate (R00299, EC 2.7.1.1, 2.7.1.2). Catalysed by hexokinase: HK1 (102406489), HKDC1 (102407034), HK3 (102408948), HK2 (102414046); glucokinase: GCK (102398970).
- D-Glucose 6-phosphate => D-Glucose. D-Glucose 6-phosphate + H2O <=> D-Glucose + Orthophosphate (R00303, EC 3.1.3.9). Catalysed by glucose-6-phosphatase: G6PC1 (102401712), G6PC3 (102408431), G6PC2 (123464756).
- alpha,alpha-Trehalose => D-Glucose. alpha,alpha-Trehalose + H2O <=> 2 D-Glucose (R00010, EC 3.2.1.28). Catalysed by alpha,alpha-trehalase: TREH (102410653).
- D-Glucose 6-phosphate <=> D-Fructose 6-phosphate (R00771, EC 5.3.1.9). Catalysed by glucose-6-phosphate isomerase: GPI (102403908).
- D-Glucose 1-phosphate => alpha-D-Glucose 1,6-bisphosphate. 3-Phospho-D-glyceroyl phosphate + D-Glucose 1-phosphate <=> 3-Phospho-D-glycerate + alpha-D-Glucose 1,6-bisphosphate (R01660, EC 2.7.1.106). Catalysed by glucose-1,6-bisphosphate synthase: PGM2L1 (102394216).
- Cellobiose => D-Glucose. Cellobiose + H2O <=> 2 D-Glucose (R00306, EC 3.2.1.21). Catalysed by beta-glucosidase: 102399587.
- Cellodextrin => Cellobiose + D-Glucose. Cellodextrin + (n-2) H2O <=> (n-2) D-Glucose + Cellobiose (R02887, EC 3.2.1.21). Catalysed by beta-glucosidase: 102399587.
- Starch => D-Glucose. Starch + H2O <=> D-Glucose + Starch (R01790, EC 3.2.1.3). Catalysed by maltase-glucoamylase: MGAM (102404728), 102411245.
- Starch <=> Dextrin + Maltose (R02112, EC 3.2.1.1). Catalysed by alpha-amylase: 102389858, 102406330.
- Maltose => D-Glucose. Maltose + H2O <=> 2 D-Glucose (R00028, EC 3.2.1.20). Catalysed by maltase-glucoamylase: MGAM, 102411245; lysosomal alpha-glucosidase: GAA (102407679); neutral alpha-glucosidase C: GANC (102395886).
- Dextrin => D-Glucose. Dextrin + H2O <=> D-Glucose + Dextrin (R01791, EC 3.2.1.10, 3.2.1.3). Catalysed by sucrase-isomaltase: SI (102403856); maltase-glucoamylase: MGAM, 102411245.
- Maltodextrin => Maltose. Maltodextrin + H2O <=> Maltose (R11262, EC 3.2.1.1). Catalysed by alpha-amylase: 102389858, 102406330.
- UDP-glucose => D-Glucose 1-phosphate. UDP-glucose + H2O <=> UMP + D-Glucose 1-phosphate (R00287, EC 3.6.1.9). Catalysed by ectonucleotide pyrophosphatase/phosphodiesterase family member 1/3: ENPP3 (102390182), ENPP1 (102416657).
- Sucrose => D-Glucose + D-Fructose. Sucrose + H2O <=> D-Fructose + D-Glucose (R00801, EC 3.2.1.10, 3.2.1.20, 3.2.1.48). Catalysed by sucrase-isomaltase: SI; maltase-glucoamylase: MGAM, 102411245; lysosomal alpha-glucosidase: GAA; neutral alpha-glucosidase C: GANC.
- D-Fructose => D-Fructose 6-phosphate. ATP + D-Fructose <=> ADP + D-Fructose 6-phosphate (R00760, EC 2.7.1.1). Catalysed by hexokinase: HK1, HKDC1, HK3, HK2.
- Isomaltose => D-Glucose. Isomaltose + H2O <=> alpha-D-Glucose + D-Glucose (R01718, EC 3.2.1.10). Catalysed by sucrase-isomaltase: SI.
- beta-D-Glucoside => D-Glucose. beta-D-Glucoside + H2O <=> D-Glucose + ROH (R03527, EC 3.2.1.21). Catalysed by beta-glucosidase: 102399587.

## Other genes on the map
- PGM2 (102413677): phosphoglucomutase-2 isoform X1 [K15779; EC 5.4.2.2, 5.4.2.7]

## Compounds on the reference map, across all species
UDP-glucose; D-Glucose; D-Fructose 6-phosphate; Sucrose; D-Glucose 6-phosphate; D-Fructose; D-Glucose 1-phosphate; Cellobiose; Maltose; Isomaltose; Starch; Dextran; GDP-glucose; ADP-glucose; CDP-glucose; beta-D-Glucose 1-phosphate; alpha,alpha'-Trehalose 6-phosphate; Amylose; Dextrin; Cellulose; beta-D-Glucoside; 1,3-beta-D-Glucan; Cyclomaltodextrin; alpha,alpha-Trehalose; alpha-D-Glucose 1,6-bisphosphate; Levanbiose; Cellodextrin; Maltodextrin; Sucrose 6'-phosphate; Maltose 6'-phosphate; (2,1-beta-D-Fructosyl)n; 6-Phospho-beta-D-glucosyl-(1,4)-D-glucose; 3-Ketosucrose; Levan; 1-alpha-D-[(1->4)-alpha-D-Glucosyl](n-1)-alpha-D-glucopyranoside; Sucrose 6-phosphate; alpha-Maltose 1-phosphate

## Modules complete in this genome
- Glycogen degradation, glycogen => glucose-6P (M00855)
- Glycogen biosynthesis, glucose-1P => glycogen/starch (M00854)

## Related pathways
- Glycolysis / Gluconeogenesis; Amino sugar and nucleotide sugar metabolism
